A KEGG organism pathway
Organism: Plasmodium cynomolgi (Eukaryotes > Protists > Alveolates > Apicomplexans)
The steps and any description are KEGG's general ones. This genome's genes are matched to them by orthology.

Interactions and regulation (reference wiring, genes placed by orthology)
* Key: -> activation, -| inhibition, => induced expression, =| repressed expression, --- binding, -+- dissociation, ..> indirect effect, -/- lost interaction, ... state change.
* PCYB_127660 [CPSF3] --- PCYB_134230 [PPP1C]
* PCYB_052760 [MSI] --- PCYB_072840 [PABPC]/PCYB_145000 [PABPC]
* PCYB_041780 [ETF1] --- the complex of PCYB_081480 [UPF1] + PCYB_123490 [UPF3]
* the complex of PCYB_081480 [UPF1] + PCYB_123490 [UPF3] --- PCYB_092940 [ERF3]
* PCYB_092940 [ERF3] --- PCYB_072840 [PABPC]/PCYB_145000 [PABPC]

Genes
* PCYB_052860: nuclear cap-binding protein [K12883]
* PCYB_123490: mRNA decay protein [K14328]
* PCYB_135040: RNA binding protein [K12876]
* PCYB_032900: mago nashi domain containing protein [K12877]
* PCYB_053610: eukaryotic initiation factor [K13025; EC 5.6.2.7]
* PCYB_114140: RNA binding protein [K12881]
* PCYB_125610: DEAD-box RNA helicase [K18655; EC 5.6.2.7]
* PCYB_042010: eIF-4A-like DEAD family RNA helicase [K12812; EC 5.6.2.7]
* PCYB_131760: hypothetical protein [K14294]
* PCYB_073150: RNA-binding protein [K14396]
* PCYB_021510: mRNA cleavage factor-like protein [K14397]
* PCYB_113240: poly(A) polymerase PAP [K14376; EC 2.7.7.19]
* PCYB_051960: hypothetical protein [K14399; EC 2.7.1.78]
* PCYB_127660: cleavage and polyadenylation specifity factor protein [K14403; EC 3.1.27.-]
* PCYB_134230: Ser/Thr protein phosphatase [K06269; EC 3.1.3.16]
* PCYB_113700: cleavage stimulation factor subunit 1-like protein [K14406]
* PCYB_052760: RNA binding protein [K14411]
* PCYB_072840: RNA-binding protein [K13126]
* PCYB_145000: polyadenylate-binding protein [K13126]
* PCYB_041780: eukaryotic peptide chain release factor subunit 1 [K03265]
* PCYB_092940: translation elongation factor EF-1 subunit alpha [K03267]
* PCYB_081480: regulator of nonsense transcripts [K14326; EC 5.6.2.5, 5.6.2.3]
* PCYB_073300: protein phosphatase-beta [K04382; EC 3.1.3.16]
* PCYB_112410: hypothetical protein [K11583]
* PCYB_032590: PelOta protein homologue [K06965]

The pathway described above: mRNA surveillance pathway - Plasmodium cynomolgi
KEGG pathway pcy03015
Class: Genetic Information Processing > Translation

The mRNA surveillance pathway is a quality control mechanism that detects and degrades abnormal mRNAs. These pathways include nonsense-mediated mRNA decay (NMD), nonstop mRNA decay (NSD), and no-go decay (NGD). NMD is a mechanism that eliminates mRNAs containing premature translation-termination codons (PTCs). In vertebrates, PTCs trigger efficient NMD when located upstream of an exon junction complex (EJC). Upf3, together with Upf1 and Upf2, may signal the presence of the PTC to the 5'end of the transcript, resulting in decapping and rapid exonucleolytic digestion of the mRNA. In the NSD pathway, which targets mRNAs lacking termination codons, the ribosome is believed to translate through the 3' untranslated region and stall at the end of the poly(A) tail. NSD involves an eRF3-like protein, Ski7p, which is hypothesized to bind the empty A site of the ribosome and recruit the exosome to degrade the mRNA from the 3' end. NGD targets mRNAs with stalls in translation elongation for endonucleolytic cleavage in a process involving the Dom34 and Hbs1 proteins.
